DNA replication in Streptomyces lasalocidi

Class: Genetic information processing. Proteins placed by automatic annotation (unreviewed entries).

Member: ribonucleoside-diphosphate reductase (EC 1.17.4.1). Genes: E4U91_23095 (A0A4U5WKT4), E4U91_23090 (A0A4U5WPR1)
  a 2'-deoxyribonucleoside 5'-diphosphate + [thioredoxin]-disulfide + H2O = a ribonucleoside 5'-diphosphate + [thioredoxin]-dithiol [RHEA:23252]
